Organism: Mycolicibacterium doricum. Proteins placed by automatic annotation (unreviewed entries).

Sub-pathway: FMN from riboflavin (ATP route)
Step 1 of 1: riboflavin kinase (EC 2.7.1.26); FAD synthase (EC 2.7.7.2). Genes: AWC01_11490 (A0A1X1T832)
  riboflavin + ATP = FMN + ADP + H(+) [RHEA:14357]
  FMN + ATP + H(+) = FAD + diphosphate [RHEA:17237]

Pathway: FMN biosynthesis (cofactor biosynthesis) in Mycolicibacterium doricum.
